A KEGG organism pathway
Organism: Undibacterium sp. KW1 (Prokaryotes > Bacteria > Betaproteobacteria > Undibacterium)
The steps and any description are KEGG's general ones. This genome's genes are matched to them by orthology.
Only part of this genome's gene assignments is listed here.

Genes
* UNDKW_1350: secretion pathway ATPase [K02454; EC 7.4.2.8]
* gspE (UNDKW_2194): type II secretion system protein GspE [K02454; EC 7.4.2.8]
* pulE (UNDKW_2278): type II secretion system ATPase PulE [K02454; EC 7.4.2.8]
* UNDKW_1688: general secretion pathway protein F [K02455]
* gspF (UNDKW_2195): general secretion pathway protein F [K02455]
* pulF (UNDKW_2277): general secretion pathway protein F [K02455]
* gspI (UNDKW_2187): general secretion pathway protein I [K02458]
* gspJ (UNDKW_2188): general secretion pathway protein J [K02459]
* gspK (UNDKW_2189): general secretion pathway protein K [K02460]
* secA (UNDKW_0820): protein translocase subunit SecA [K03070; EC 7.4.2.8]
* secB (UNDKW_5214): preprotein translocase subunit SecB [K03071]
* secD (UNDKW_0947): preprotein translocase subunit SecD [K03072]
* secE (UNDKW_0340): preprotein translocase subunit SecE [K03073]
* secF (UNDKW_0948): preprotein translocase subunit SecF [K03074]
* secY (UNDKW_0482): preprotein translocase subunit SecY [K03076]
* ffh (UNDKW_0847): signal recognition particle protein [K03106; EC 3.6.5.4]
* ftsY (UNDKW_5001): fused signal recognition particle receptor [K03110]
* tatA (UNDKW_4945): sec-independent protein translocase protein TatA [K03116]
* tatB (UNDKW_4944): sec-independent protein translocase protein TatB [K03117]
* tatC (UNDKW_4943): sec-independent protein translocase protein TatC [K03118]
* yajC (UNDKW_0946): preprotein translocase subunit YajC [K03210]
* yidC (UNDKW_5888): YidC/Oxa1 family membrane protein insertase [K03217]
* UNDKW_3274: transporter [K12340]

The pathway described above: Bacterial secretion system - Undibacterium sp. KW1
KEGG pathway und03070
Class: Environmental Information Processing > Membrane transport
